A KEGG organism pathway
Organism: Tenacibaculum platacis (Prokaryotes > Bacteria > Bacteroidota > Tenacibaculum)
Genes are placed on KEGG's reference pathway by orthology. The organism may not use every step.
Only part of this genome's gene assignments is listed here.

[Interactions and regulation (reference wiring, genes placed by orthology)]
yvqK activates Cob(II)alamin by binding.

[Genes]
yvqK (T19A05C_0272): cob(I)alamin adenosyltransferase [K00798; EC 2.5.1.17]

Name of this pathway: Cobalamin transport and metabolism - Tenacibaculum platacis
KEGG pathway tplt04980
Class: Organismal Systems > Digestive system
